Coenzyme metabolism > chlorophyll metabolism > chlorophyll catabolism > chlorophyll b reductase complex > component NOL
Asparagus officinalis, MapMan bin assignment (PLAZA 5.0)

Identifier: 7.13.2.4.2
Parent bin: Coenzyme metabolism > chlorophyll metabolism > chlorophyll catabolism > chlorophyll b reductase complex

Genes assigned to this bin (1):
- evm.TU.AsparagusV1_03.473.V1.1
